# Virion - Lassa virus and SFTS virus - Apodemus sylvaticus (European woodmouse)
KEGG pathway asyl03273
Organism: Apodemus sylvaticus (European woodmouse) (Eukaryotes > Animals > Mammals > Rodents)
Derived from the reference map by orthology, which does not show that the pathway is active here.
Class: Genetic Information Processing > Information processing in viruses

Genes
Dag1 (127688545): dystroglycan 1 [K06265]
Tfrc (127666339): (RefSeq) transferrin receptor protein 1 isoform X1 [K06503]
Lamp1 (127668417): (RefSeq) lysosome-associated membrane glycoprotein 1 isoform X1 [K06528]
Lamp2 (127674756): (RefSeq) lysosome-associated membrane glycoprotein 2 isoform X1 [K06528]
127672447: CD209 antigen-like protein E [K06563]
127673095: CD209 antigen-like protein C [K06563]
Myh9 (127667295): (RefSeq) myosin-9 [K10352]
Myh14 (127669874): (RefSeq) myosin-14 isoform X1 [K10352]
Myh10 (127695041): (RefSeq) myosin-10 [K10352]
Myh11 (127695214): (RefSeq) myosin-11 isoform X1 [K10352]
Pcdh1 (127663917): protocadherin delta 1 [K16498]
Pcdh11x (127674952): protocadherin delta 1 [K16498]
Pcdh20 (127690915): protocadherin delta 1 [K16498]
Pcdh9 (127691229): protocadherin delta 1 [K16498]
Pcdh7 (127696343): protocadherin delta 1 [K16498]
